# Tyrosine metabolism - Advenella alkanexedens
KEGG pathway aaln00350
Organism: Advenella alkanexedens (Prokaryotes > Bacteria > Betaproteobacteria > Advenella)
The steps and any description are KEGG's general ones. This genome's genes are matched to them by orthology.
Class: Metabolism > Amino acid metabolism

Tyrosine degradation, tyrosine => homogentisate (module M00044, partly present)
1. L-Tyrosine <=> 3-(4-Hydroxyphenyl)pyruvate. L-Tyrosine + 2-Oxoglutarate <=> 3-(4-Hydroxyphenyl)pyruvate + L-Glutamate (R00734, EC 2.6.1.57, 2.6.1.9). Catalysed by histidinol-phosphate aminotransferase: hisC (Q3V95_09345); aromatic-amino-acid transaminase: Q3V95_02040, Q3V95_08205.
2. 3-(4-Hydroxyphenyl)pyruvate => Homogentisate. 3-(4-Hydroxyphenyl)pyruvate + Oxygen <=> Homogentisate + CO2 (R02521, EC 1.13.11.27). Catalysed by 4-hydroxyphenylpyruvate dioxygenase: hppD (Q3V95_04680).
3. Homogentisate => 4-Maleylacetoacetate. Reaction R02519. No gene is listed for this step.
4. 4-Maleylacetoacetate <=> 4-Fumarylacetoacetate (R03181, EC 5.2.1.2). Catalysed by maleylacetoacetate isomerase: maiA (Q3V95_11145), maiA (Q3V95_02515).
5. 4-Fumarylacetoacetate => Acetoacetate + Fumarate. Acetoacetate + Fumarate <=> 4-Fumarylacetoacetate + H2O (R01364, EC 3.7.1.2). Catalysed by fumarylacetoacetase: fahA (Q3V95_01250), fahA (Q3V95_07930).

Further reactions
  2,5-Dihydroxybenzoate => Maleylpyruvate. 2,5-Dihydroxybenzoate + Oxygen <=> Maleylpyruvate (R02656, EC 1.13.11.4). Catalysed by gentisate 1,2-dioxygenase: Q3V95_08085.
  3-Fumarylpyruvate => Pyruvate + Fumarate. 3-Fumarylpyruvate + H2O <=> Fumarate + Pyruvate (R01085, EC 3.7.1.20). Catalysed by fumarylpyruvate hydrolase: Q3V95_08075.
  Succinate semialdehyde => Succinate. Succinate semialdehyde + NAD+ + H2O <=> Succinate + NADH + H+ (R00713, EC 1.2.1.16). Catalysed by succinate-semialdehyde dehydrogenase / glutarate-semialdehyde dehydrogenase: Q3V95_02035, gabD (Q3V95_03830), Q3V95_06300.
  Succinate semialdehyde => Succinate. Succinate semialdehyde + NADP+ + H2O <=> Succinate + NADPH + H+ (R00714, EC 1.2.1.16, 1.2.1.79). Catalysed by succinate-semialdehyde dehydrogenase / glutarate-semialdehyde dehydrogenase: Q3V95_02035, gabD, Q3V95_06300.
  3,4-Dihydroxyphenylethyleneglycol <=> 3,4-Dihydroxymandelaldehyde. 3,4-Dihydroxyphenylethyleneglycol + NAD+ <=> 3,4-Dihydroxymandelaldehyde + NADH + H+ (R04880, EC 1.1.1.1). Catalysed by S-(hydroxymethyl)glutathione dehydrogenase / alcohol dehydrogenase: Q3V95_02350.
